One subsystem of AGORA2 Neisseria mucosa C102, a genome-scale metabolic model of Neisseria mucosa C102, version 2.01: 4 reactions and 4 genes.
Reactions are grouped by the subsystem they have in other AGORA2 strains.

1. CMP-N-acetylneuraminate:alpha-N-acetylneuraminyl-2,3-beta-D-galactoside alpha-2,8-N-acetylneuraminyltransferase
   CMP-N-acetyl-beta-neuraminate(2-) + alpha-N-acetylneuraminosyl-(2->3)-beta-D-galactosyl-(1->4)-beta-D-glucosylceramide(1-) <-> CMP + GD3 + H+  (cytoplasm)
   Genes: HMPREF0604_RS05885

2. CMP-N-acetylneuraminate:alpha-N-acetylneuraminyl-2,3-beta-D-galactoside alpha-2,8-N-acetylneuraminyltransferase
   alpha-N-Acetylneuraminyl-2,3-beta-D-galactosyl-R + CMP-N-acetyl-beta-neuraminate(2-) <-> alpha-N-Acetylneuraminyl-2,8-alpha-N-acetylneuraminyl-2,3-beta-D- galactosyl-R + CMP + H+  (cytoplasm)
   Genes: HMPREF0604_RS05885

3. Acyl-CoA:beta-D-galactoside 6-acetyltransferase
   Acetyl-CoA + beta-D-Galactoside <-> 6-Acetyl-beta-D-galactoside + CoA  (cytoplasm)
   Genes: WP_003745702.1

4. UDP-alpha-D-galactose:D-galactosyl-(1->4)-beta-D-glucosyl-R 3-beta-galactosyltransferase
   D-Galactosyl-1,4-beta-D-glucosyl-R + UDP-D-galactose(2-) <-> D-Galactosyl-1,3-beta-D-galactosyl-1,4-beta-D-glucosyl-R + H+ + UDP  (cytoplasm)
   Genes: WP_036493963.1 or HMPREF0604_RS06240

Genes: HMPREF0604_RS05885, WP_003745702.1, WP_036493963.1, HMPREF0604_RS06240

Subsystem: N-glycan degradation